Organism: Mobiluncus curtisii ATCC 43063, genome GCF_000196535.1 (Actinomycetota); 4 of 4 orthologous groups of one pathway present.

- SerA, Phosphoglycerate dehydrogenase (COG0111; EC 1.1.1.95): HMPREF0573_RS03145 (WP_004007863.1, 324 aa), HMPREF0573_RS07660 (WP_004006930.1, 413 aa)
  (2R)-3-phosphoglycerate + NAD(+) = 3-phosphooxypyruvate + NADH + H(+)
- SerC, Phosphoserine aminotransferase (COG1932; EC 2.6.1.52): HMPREF0573_RS02440 (WP_041797895.1, 374 aa)
  (1) O-phospho-L-serine + 2-oxoglutarate = 3-phosphooxypyruvate + L-glutamate. (2) 4-(phosphooxy)-L-threonine + 2-oxoglutarate = (R)-3-hydroxy-2-oxo-4-phosphooxybutanoate + L-glutamate
- SerB, Phosphoserine phosphatase (COG0560; EC 3.1.3.3): HMPREF0573_RS02735 (WP_004007956.1, 275 aa), HMPREF0573_RS07745 (WP_004010730.1, 306 aa)
  (1) O-phospho-L-serine + H2O = L-serine + phosphate. (2) O-phospho-D-serine + H2O = D-serine + phosphate
- GlyA, Glycine/serine hydroxymethyltransferase (COG0112; EC 2.1.2.1): HMPREF0573_RS00860 (WP_004008178.1, 431 aa)
  (6R)-5,10-methylene-5,6,7,8-tetrahydrofolate + glycine + H2O = (6S)-5,6,7,8-tetrahydrofolate + L-serine

Pathway or system: Serine biosynthesis.
